Tetrahydrofolylpolyglutamate biosynthesis in Rhynchophorus ferrugineus

Class: Cofactor biosynthesis. Proteins placed by automatic annotation (unreviewed entries).

Member: tetrahydrofolate synthase (EC 6.3.2.17). Genes: GWI33_004431 (A0A834IIS9), GWI33_004432 (A0A834IKX9)
  (6S)-5,6,7,8-tetrahydrofolyl-(gamma-L-Glu)(n) + L-glutamate + ATP = (6S)-5,6,7,8-tetrahydrofolyl-(gamma-L-Glu)(n+1) + ADP + phosphate + H(+) [RHEA:10580]
